EMBL GEMs Leptolyngbya valderiana BDU 20041: Glycolysis / Gluconeogenesis
Organism: Leptolyngbya valderiana BDU 20041
23 reactions and 39 genes.
The model file names no subsystems; reactions are grouped by the subsystem or pathway that their identifiers have in BiGG, VMH, KEGG or MetaCyc, so a group may be only a fragment of its pathway.

reaction | equation | compartment | EC | gene rule | PMID
Alcohol dehydrogenase (ethanol, NADP) | Ethanol + NADP+ <=> Acetaldehyde + H+ + NADPH | cytosol | 1.1.1.1, 1.1.1.184, 1.1.1.2 | WP_082901201.1 | -
Enolase | D-Glycerate 2-phosphate <=> H2O + Phosphoenolpyruvate | cytosol | 4.2.1.11 | WP_063715446.1 or WP_063716462.1 | -
Pyruvate kinase | ADP + H+ + Phosphoenolpyruvate => ATP + Pyruvate | cytosol | 2.7.1.40 | WP_017660354.1 or WP_063715597.1 or WP_063718149.1 or WP_082901276.1 | -
L-lactate dehydrogenase | L-Lactate + NAD+ <=> H+ + NADH + Pyruvate | cytosol | 1.1.1.27 | - | -
Pyruvate-ferredoxin oxidoreductase | CoA + Pyruvate + 2 Oxidized ferredoxin => Acetyl-CoA + CO2 + H+ + 2 Reduced ferredoxin | cytosol | 1.2.7.1, 1.2.7.11 | WP_063714760.1 | -
Phosphoenolpyruvate synthase | ATP + H2O + Pyruvate => AMP + 2 H+ + Phosphoenolpyruvate + Phosphate | cytosol | 2.7.9.2 | WP_063715958.1 | -
Glucose 6 phosphate isomerase | Beta D glucose 6 phosphate <=> D-Fructose 6-phosphate | cytosol | 5.3.1.9 | WP_063718619.1 | -
Phosphofructokinase | ATP + D-Fructose 6-phosphate => ADP + D-Fructose 1,6-bisphosphate + H+ | cytosol | 2.7.1.11 | WP_063715892.1 | -
Fructose-bisphosphate aldolase | D-Fructose 1,6-bisphosphate <=> Dihydroxyacetone phosphate + Glyceraldehyde 3-phosphate | cytosol | 4.1.2.13 | WP_017662130.1 or WP_063718736.1 | -
Triose-phosphate isomerase | Dihydroxyacetone phosphate <=> Glyceraldehyde 3-phosphate | cytosol | 5.3.1.1 | WP_063715994.1 or WP_063717787.1 or WP_063718268.1 | -
Glyceraldehyde-3-phosphate dehydrogenase | Glyceraldehyde 3-phosphate + NAD+ + Phosphate <=> 3-Phospho-D-glyceroyl phosphate + H+ + NADH | cytosol | 1.2.1.59 | WP_063714323.1 | -
Glyceraldehyde-3-phosphate dehydrogenase (NAD(P)+) (phosphorylating) | 3-Phospho-D-glyceroyl phosphate + H+ + NADPH => Glyceraldehyde 3-phosphate + NADP+ + Phosphate | cytosol | 1.2.1.59 | WP_017659782.1 | -
Phosphoglycerate kinase | 3-Phospho-D-glycerate + ATP <=> 3-Phospho-D-glyceroyl phosphate + ADP | cytosol | 2.7.2.3 | WP_063716085.1 or WP_063718268.1 | -
Fructose-bisphosphatase | D-Fructose 1,6-bisphosphate + H2O => D-Fructose 6-phosphate + Phosphate | cytosol | 3.1.3.11 | WP_026097326.1 or WP_063716228.1 or WP_063718179.1 or WP_063719353.1 | -
Glucose-6-phosphate isomerase | D-Glucose 6-phosphate <=> D-Fructose 6-phosphate | cytosol | 5.3.1.9 | WP_063718619.1 or WP_063719574.1 | -
Glycine-cleavage complex | NAD+ + Dihydrolipolprotein => H+ + NADH + Lipoylprotein | cytosol | 1.8.1.4 | WP_082901322.1 or WP_082901830.1 | -
Hexokinase (D-glucose:ATP) | ATP + D-Glucose => ADP + D-Glucose 6-phosphate + H+ | cytosol | 2.7.1.2 | WP_063714418.1 or WP_063717876.1 or WP_063717937.1 or WP_063718236.1 | -
Phosphoglycerate mutase | D-Glycerate 2-phosphate <=> 3-Phospho-D-glycerate | cytosol | 5.4.2.12 | WP_063716309.1 or WP_063717211.1 or WP_063717430.1 or WP_063719465.1 or WP_082901424.1 | -
1,4-alpha-glucan branching enzyme (glycogen -> bglycogen) | Glycogen => Branching glycogen | cytosol | 2.4.1.18 | - | -
Glycogen phosphorylase | Branching glycogen + Phosphate => D-Glucose 1-phosphate | cytosol | 2.4.1.1 | WP_063717948.1 | -
Glucose-1-phosphate adenylyltransferase | ATP + D-Glucose 1-phosphate + H+ => ADPglucose + Diphosphate | cytosol | 2.7.7.27 | WP_063719614.1 | -
Glycogen synthase (ADPGlc) | ADPglucose => ADP + Glycogen + H+ | cytosol | 2.4.1.21 | WP_082901912.1 | -
Glycogen phosphorylase | Glycogen + Phosphate => D-Glucose 1-phosphate | cytosol | - | WP_063717948.1 or WP_063718226.1 | -

Genes: WP_082901201.1, WP_063715446.1, WP_063716462.1, WP_017662130.1, WP_063718736.1, WP_026097326.1, WP_063716228.1, WP_063718179.1, WP_063719353.1, WP_063718619.1, WP_063714323.1, WP_017659782.1, WP_082901322.1, WP_082901830.1, WP_063717948.1, WP_063718226.1, WP_082901912.1, WP_063719614.1, WP_063714418.1, WP_063717876.1, WP_063717937.1, WP_063718236.1, WP_063715892.1, WP_063719574.1, WP_063716085.1, WP_063718268.1, WP_063716309.1, WP_063717211.1, WP_063717430.1, WP_063719465.1, WP_082901424.1, WP_063714760.1, WP_063715958.1, WP_017660354.1, WP_063715597.1, WP_063718149.1, WP_082901276.1, WP_063715994.1, WP_063717787.1